Protein biosynthesis > organelle machinery > translation termination > ribosome recycling factor (RRF)
Utricularia gibba, MapMan bin assignment (PLAZA 5.0)

Identifier: 17.7.5.3
Parent bin: Protein biosynthesis > organelle machinery > translation termination

Genes assigned to this bin (2):
- unitig_62.g23473
- unitig_899.g15521
